Biotin biosynthesis in Pseudarthrobacter phenanthrenivorans Sphe3

Class: Cofactor biosynthesis. Proteins placed by automatic annotation (unreviewed entries).

Sub-pathway: biotin from 7,8-diaminononanoate
Step 2 of 2: biotin synthase (EC 2.8.1.6). Genes: bioB (Asphe3_09020, F0M2E2)
  (4R,5S)-dethiobiotin + (sulfur carrier)-SH + 2 reduced [2Fe-2S]-[ferredoxin] + 2 S-adenosyl-L-methionine = (sulfur carrier)-H + biotin + 2 5'-deoxyadenosine + 2 L-methionine + 2 oxidized [2Fe-2S]-[ferredoxin] [RHEA:22060]
